Organism: Avicennia marina
Source: MapMan bin assignment (PLAZA 5.0)

Genes assigned to this bin (1):
- MSTRG.18996

MapMan bin: Coenzyme metabolism > chlorophyll metabolism > chlorophyll biosynthesis > chlorophyll synthase (CHLG)
Identifier: 7.13.1.5
Parent bin: Coenzyme metabolism > chlorophyll metabolism > chlorophyll biosynthesis
